Organism: Panicum virgatum
Source: PlantRegMap (part 8 of 14)

Genes with the motif in their promoter, continued:
Pavir.7KG013200, Pavir.1KG122700, Pavir.5KG157200, Pavir.9KG473000, Pavir.5KG114900, Pavir.9KG101900, Pavir.2NG556100, Pavir.9NG290000, Pavir.1NG127800, Pavir.9NG716500, Pavir.3NG094900, Pavir.J130000, Pavir.3KG533500, Pavir.J308900, Pavir.7KG304500, Pavir.3KG457000, Pavir.9NG186000, Pavir.2KG135500, Pavir.2NG437300, Pavir.9NG540100, Pavir.1KG155300, Pavir.5KG423100, Pavir.7KG104000, Pavir.9KG141000, Pavir.9NG323500,
Pavir.9NG452700, Pavir.1KG024900, Pavir.5KG666100, Pavir.1KG514600, Pavir.7KG381200, Pavir.7KG203800, Pavir.5KG075000, Pavir.9KG231100, Pavir.1KG111900, Pavir.2NG124300, Pavir.3KG576500, Pavir.7NG171900, Pavir.J049500, Pavir.J657200, Pavir.J230600, Pavir.2KG544700, Pavir.6NG001400, Pavir.5KG485200, Pavir.4KG376400, Pavir.5NG143500, Pavir.7KG419100, Pavir.2KG126400, Pavir.9NG195700, Pavir.J221800, Pavir.3KG183700,
Pavir.2NG413100, Pavir.7NG368000, Pavir.4NG102600, Pavir.4KG365000, Pavir.8KG212800, Pavir.1KG290100, Pavir.9KG606100, Pavir.5KG461600, Pavir.1KG038500, Pavir.3NG129200, Pavir.8NG257700, Pavir.3NG052400, Pavir.9NG713100, Pavir.4KG136200, Pavir.1NG160500, Pavir.6KG213100, Pavir.8NG063500, Pavir.9NG456500, Pavir.5KG480100, Pavir.6KG102100, Pavir.7NG317900, Pavir.9KG398000, Pavir.3NG074000, Pavir.J429900, Pavir.9KG633300,
Pavir.4KG133300, Pavir.9KG610400, Pavir.5KG167300, Pavir.1NG224500, Pavir.5KG233500, Pavir.2NG424900, Pavir.J421000, Pavir.2NG070900, Pavir.5KG529300, Pavir.4NG148700, Pavir.8KG307600, Pavir.1KG106400, Pavir.9NG315900, Pavir.9NG850700, Pavir.3KG537500, Pavir.9NG008700, Pavir.3NG229600, Pavir.2NG002000, Pavir.5NG157500, Pavir.9NG557400, Pavir.2KG264600, Pavir.7NG265600, Pavir.5NG048700, Pavir.2KG543600, Pavir.J266300,
Pavir.5NG407900, Pavir.4KG257800, Pavir.5KG501900, Pavir.8KG035700, Pavir.9NG121800, Pavir.2KG488700, Pavir.9KG212300, Pavir.2KG085000, Pavir.2KG333500, Pavir.5KG440600, Pavir.8NG087500, Pavir.J357000, Pavir.8KG259900, Pavir.2KG351100, Pavir.3NG068400, Pavir.7KG120500, Pavir.1KG446100, Pavir.9NG194000, Pavir.1KG365700, Pavir.2NG213900, Pavir.5KG537700, Pavir.2NG278800, Pavir.5KG727300, Pavir.4NG305100, Pavir.5NG565400,
Pavir.5KG172700, Pavir.6KG099300, Pavir.4NG086000, Pavir.1NG139600, Pavir.J562800, Pavir.3KG244100, Pavir.6NG107100, Pavir.9NG695700, Pavir.5NG331500, Pavir.2KG315700, Pavir.9KG136900, Pavir.5KG665500, Pavir.6NG119500, Pavir.5NG529000, Pavir.3KG026100, Pavir.3NG324800, Pavir.8NG061200, Pavir.7NG166600, Pavir.9NG735700, Pavir.9KG326800, Pavir.8NG172100, Pavir.1NG238700, Pavir.8NG218900, Pavir.5KG488800, Pavir.5NG223800,
Pavir.5NG160300, Pavir.7NG004200, Pavir.1KG136600, Pavir.J456200, Pavir.1NG040100, Pavir.6KG277400, Pavir.2KG365300, Pavir.2NG494200, Pavir.3NG312800, Pavir.4KG051700, Pavir.7NG341900, Pavir.1KG182600, Pavir.8KG304100, Pavir.5KG388000, Pavir.1KG015900, Pavir.3KG312700, Pavir.3KG374200, Pavir.5KG495300, Pavir.7KG265600, Pavir.7NG224000, Pavir.2NG065800, Pavir.5KG575700, Pavir.9KG277100, Pavir.1NG522700, Pavir.9KG458700,
Pavir.3KG429000, Pavir.J563600, Pavir.9KG281500, Pavir.6KG082800, Pavir.3KG390200, Pavir.J456500, Pavir.3NG241100, Pavir.J372300, Pavir.5NG359300, Pavir.3KG134000, Pavir.2KG058700, Pavir.9KG565300, Pavir.4NG128900, Pavir.9NG164500, Pavir.1NG250600, Pavir.7NG182700, Pavir.2NG041500, Pavir.1NG383500, Pavir.9KG519900, Pavir.9NG010800, Pavir.7NG121300, Pavir.J706700, Pavir.2NG160800, Pavir.2NG583300, Pavir.4KG107200,
Pavir.J624500, Pavir.1KG504300, Pavir.8KG091800, Pavir.8KG234500, Pavir.J055300, Pavir.5KG656500, Pavir.5NG186700, Pavir.9KG492300, Pavir.8KG069100, Pavir.9NG764200, Pavir.9KG088400, Pavir.8KG048500, Pavir.9KG269500, Pavir.9NG361100, Pavir.7NG139300, Pavir.4NG167300, Pavir.3NG256800, Pavir.5NG628100, Pavir.2KG558300, Pavir.8NG074200, Pavir.9KG138300, Pavir.7NG273800, Pavir.1NG164800, Pavir.4KG199400, Pavir.7KG154000,
Pavir.7KG182000, Pavir.5KG645400, Pavir.4NG103300, Pavir.6KG371100, Pavir.2NG379400, Pavir.5NG494800, Pavir.3KG559400, Pavir.J503500, Pavir.1KG290300, Pavir.5KG395900, Pavir.1KG245500, Pavir.7KG164600, Pavir.7NG053200, Pavir.9NG292000, Pavir.9NG441700, Pavir.7KG059800, Pavir.9NG491700, Pavir.J640800, Pavir.6KG316200, Pavir.8KG315200, Pavir.3KG434400, Pavir.8NG007000, Pavir.J730900, Pavir.5KG781800, Pavir.J733800,
Pavir.7NG318100, Pavir.5KG187800, Pavir.2KG239100, Pavir.3KG129600, Pavir.7NG063600, Pavir.1NG457500, Pavir.9NG233100, Pavir.5KG289800, Pavir.9KG360000, Pavir.5NG303200, Pavir.5NG537100, Pavir.9NG703900, Pavir.4NG074100, Pavir.5NG552600, Pavir.6KG255800, Pavir.3KG005000, Pavir.5NG611300, Pavir.5NG063000, Pavir.2NG398600, Pavir.J599400, Pavir.4KG129800, Pavir.1NG546600, Pavir.1NG107300, Pavir.3KG355500, Pavir.1NG270100,
Pavir.J025000, Pavir.8NG123500, Pavir.J065100, Pavir.2NG156100, Pavir.7KG234700, Pavir.7KG172500, Pavir.4NG181000, Pavir.5KG052300, Pavir.9NG264600, Pavir.6NG161800, Pavir.4KG298100, Pavir.9NG786700, Pavir.1KG154500, Pavir.5KG010800, Pavir.8KG322500, Pavir.2NG034500, Pavir.7KG239900, Pavir.3NG309600, Pavir.9KG102400, Pavir.7NG107500, Pavir.5KG214900, Pavir.3KG493700, Pavir.2NG589300, Pavir.J270800, Pavir.J165700,
Pavir.4KG144100, Pavir.5NG526700, Pavir.8KG147300, Pavir.5NG274100, Pavir.8NG057200, Pavir.4KG337100, Pavir.9KG392000, Pavir.5NG591600, Pavir.9KG132000, Pavir.1NG321500, Pavir.9KG063500, Pavir.9KG549000, Pavir.9KG621300, Pavir.6KG054500, Pavir.1KG055100, Pavir.2KG108100, Pavir.3KG572900, Pavir.2KG559100, Pavir.1NG429200, Pavir.7NG405900, Pavir.4KG248300, Pavir.9KG411700, Pavir.3KG317400, Pavir.3KG466000, Pavir.9KG169100,
Pavir.3NG181900, Pavir.1NG517100, Pavir.J231900, Pavir.8NG015900, Pavir.9NG110300, Pavir.8NG075700, Pavir.4KG028100, Pavir.9KG089900, Pavir.3KG347900, Pavir.7NG110900, Pavir.4NG321300, Pavir.7KG155000, Pavir.3NG208900, Pavir.4KG374700, Pavir.9NG748500, Pavir.1KG407000, Pavir.6KG315600, Pavir.1KG071700, Pavir.5NG187800, Pavir.3KG238200, Pavir.9NG855100, Pavir.2NG055000, Pavir.1NG549000, Pavir.6NG109200, Pavir.4KG119100,
Pavir.1KG523800, Pavir.9KG576800, Pavir.J068000, Pavir.5KG449900, Pavir.8NG034400, Pavir.4NG245700, Pavir.7KG385100, Pavir.2KG550700, Pavir.4NG019600, Pavir.3KG058600, Pavir.9KG613100, Pavir.8NG022500, Pavir.5KG187600, Pavir.8NG040700, Pavir.3KG350700, Pavir.8KG263200, Pavir.2NG531300, Pavir.4KG147400, Pavir.9NG306700, Pavir.7NG200800, Pavir.4KG084300, Pavir.5NG204800, Pavir.9NG604700, Pavir.5NG329700, Pavir.9KG020100,
Pavir.2KG347400, Pavir.7KG121300, Pavir.9NG391000, Pavir.3NG092500, Pavir.8KG029600, Pavir.5KG540900, Pavir.4NG165700, Pavir.2KG062400, Pavir.5KG361700, Pavir.5NG295700, Pavir.8NG339300, Pavir.9NG295200, Pavir.2NG348600, Pavir.2NG033100, Pavir.5KG451500, Pavir.3NG169300, Pavir.2NG092900, Pavir.1KG509000, Pavir.9NG408300, Pavir.8KG319400, Pavir.2NG346000, Pavir.3KG207100, Pavir.5NG054300, Pavir.8KG092800, Pavir.5KG188200,
Pavir.9NG156400, Pavir.1NG375000, Pavir.9KG216900, Pavir.9NG117600, Pavir.9NG659700, Pavir.6KG024100, Pavir.9NG242100, Pavir.1NG321400, Pavir.9NG479500, Pavir.1KG227500, Pavir.5KG710300, Pavir.3KG461800, Pavir.9NG636800, Pavir.1NG150300, Pavir.J034600, Pavir.2KG397900, Pavir.4KG017100, Pavir.3KG317200, Pavir.2KG063400, Pavir.3NG228200, Pavir.9NG134800, Pavir.J024500, Pavir.2KG574000, Pavir.2NG142600, Pavir.3NG224700,
Pavir.J730700, Pavir.5NG379700, Pavir.5NG402000, Pavir.9NG690500, Pavir.1NG213700, Pavir.1NG121600, Pavir.6NG333800, Pavir.J429400, Pavir.6KG341100, Pavir.1NG204000, Pavir.4KG407200, Pavir.9KG071800, Pavir.9NG346400, Pavir.7NG237900, Pavir.4NG187700, Pavir.1NG341700, Pavir.8NG308900, Pavir.5KG302100, Pavir.5NG549500, Pavir.7NG413800, Pavir.5NG107100, Pavir.2NG276600, Pavir.2KG293600, Pavir.9NG303000, Pavir.J423000,
Pavir.2NG238400, Pavir.J162600, Pavir.J306500, Pavir.7NG237400, Pavir.3KG425000, Pavir.5KG265200, Pavir.5KG633800, Pavir.J407600, Pavir.J756300, Pavir.2NG353100, Pavir.1KG282300, Pavir.2NG050700, Pavir.4KG044400, Pavir.9NG555200, Pavir.4KG167900, Pavir.J101300, Pavir.9KG259500, Pavir.3KG366300, Pavir.9KG367700, Pavir.4NG007000, Pavir.J048300, Pavir.4NG268200, Pavir.7KG393700, Pavir.2NG339400, Pavir.9NG649300,
Pavir.5NG180700, Pavir.J267800, Pavir.7KG247400, Pavir.2NG002700, Pavir.2KG523900, Pavir.9NG466500, Pavir.J520400, Pavir.2KG579100, Pavir.3KG558900, Pavir.6KG322000, Pavir.7NG181800, Pavir.9KG390800, Pavir.3NG295900, Pavir.7NG155200, Pavir.J657000, Pavir.2KG044300, Pavir.J733000, Pavir.9NG805800, Pavir.2KG196900, Pavir.3KG001400, Pavir.7KG309700, Pavir.7NG340000, Pavir.9KG204500, Pavir.7KG412700, Pavir.3KG153900,
Pavir.5NG379800, Pavir.5NG117000, Pavir.6NG346300, Pavir.9NG021800, Pavir.7KG045000, Pavir.5NG279500, Pavir.5NG086300, Pavir.J270600, Pavir.6KG249400, Pavir.7NG030200, Pavir.1KG157700, Pavir.5NG116300, Pavir.2NG428300, Pavir.7NG100800, Pavir.5KG087900, Pavir.9NG167600, Pavir.1NG523500, Pavir.4KG254700, Pavir.2NG354400, Pavir.4KG012400, Pavir.9KG397500, Pavir.5KG436000, Pavir.3KG190900, Pavir.6NG318900, Pavir.2NG646200,
Pavir.2NG619100, Pavir.1NG387300, Pavir.8NG280000, Pavir.6NG282100, Pavir.6KG220400, Pavir.2NG203500, Pavir.6NG219600, Pavir.2KG316100, Pavir.5NG040300, Pavir.4KG087600, Pavir.8NG319200, Pavir.9KG244300, Pavir.3NG325800, Pavir.9NG821600, Pavir.6NG303900, Pavir.4NG023300, Pavir.7NG441800, Pavir.8KG201700, Pavir.1NG416600, Pavir.9NG435000, Pavir.5KG531800, Pavir.1NG105300, Pavir.5NG490300, Pavir.7NG406100, Pavir.J238700,
Pavir.9NG281300, Pavir.5KG645200, Pavir.2KG513800, Pavir.5NG045900, Pavir.3NG142000, Pavir.3KG217100, Pavir.3NG260600, Pavir.9NG170000, Pavir.7KG150100, Pavir.3NG177500, Pavir.5KG553200, Pavir.8NG100200, Pavir.3NG015400, Pavir.1NG048800, Pavir.9KG082500, Pavir.6NG063500, Pavir.J306400, Pavir.5NG091600, Pavir.7NG392000, Pavir.7NG157400, Pavir.5KG376800, Pavir.5KG601400, Pavir.5KG116200, Pavir.1NG105200, Pavir.7KG376200,
Pavir.4KG354800, Pavir.3KG452400, Pavir.1KG479100, Pavir.3KG559700, Pavir.5KG391600, Pavir.1KG492000, Pavir.9NG077500, Pavir.8NG027400, Pavir.8NG191500, Pavir.9NG279100, Pavir.9NG689200, Pavir.2NG435800, Pavir.1KG281000, Pavir.3NG301800, Pavir.8KG254400, Pavir.4NG052900, Pavir.5KG027100, Pavir.9KG532400, Pavir.5KG675000, Pavir.6NG211400, Pavir.7NG251800, Pavir.9NG083500, Pavir.J489700, Pavir.J674100, Pavir.3KG253600,
Pavir.1KG406200, Pavir.7KG117900, Pavir.J200500, Pavir.3KG063300, Pavir.2NG330400, Pavir.8KG078800, Pavir.2KG091700, Pavir.2NG200400, Pavir.9NG469000, Pavir.9KG112400, Pavir.7NG270000, Pavir.7KG227200, Pavir.5KG326800, Pavir.2NG347700, Pavir.1NG483100, Pavir.7NG374200, Pavir.9KG026900, Pavir.J590200, Pavir.5KG469000, Pavir.6KG153200, Pavir.1KG184500, Pavir.8KG350700, Pavir.9NG172500, Pavir.7KG292300, Pavir.2KG241800,
Pavir.9NG130800, Pavir.J156400, Pavir.1KG538100, Pavir.8KG353900, Pavir.5KG062900, Pavir.4KG388000, Pavir.9KG524800, Pavir.5NG043400, Pavir.9KG197200, Pavir.9KG386700, Pavir.9NG565200, Pavir.J274200, Pavir.7KG000400, Pavir.9KG049100, Pavir.7KG082300, Pavir.9NG515700, Pavir.2KG399600, Pavir.5NG293000, Pavir.3KG192600, Pavir.6KG343900, Pavir.7NG332100, Pavir.9KG044500, Pavir.3KG219300, Pavir.8NG117500, Pavir.4NG010200,
Pavir.7NG251000, Pavir.9NG698800, Pavir.5KG664400, Pavir.1NG511100, Pavir.9NG287300, Pavir.8NG332100, Pavir.2NG417300, Pavir.9KG530100, Pavir.J526500, Pavir.5NG341600, Pavir.8KG357900, Pavir.9KG524600, Pavir.9KG570100, Pavir.7NG321800, Pavir.5KG696200, Pavir.3KG169000, Pavir.9NG661300, Pavir.5KG730800, Pavir.5KG143300, Pavir.5NG212600, Pavir.4KG143600, Pavir.2KG421100, Pavir.2KG195400, Pavir.9KG156800, Pavir.6KG301800,
Pavir.8NG008900, Pavir.5NG433000, Pavir.1KG068300, Pavir.5NG301000, Pavir.5KG354300, Pavir.J537900, Pavir.6KG262200, Pavir.9KG108200, Pavir.3KG348900, Pavir.9KG373700, Pavir.9KG599300, Pavir.9NG813200, Pavir.4NG194900, Pavir.4KG268100, Pavir.J246300, Pavir.3NG255100, Pavir.7NG196300, Pavir.5NG242200, Pavir.8KG256100, Pavir.9NG261800, Pavir.8NG191400, Pavir.8NG073900, Pavir.2NG610900, Pavir.1NG186400, Pavir.3KG424600,
Pavir.4KG404400, Pavir.5KG380900, Pavir.7KG277300, Pavir.2KG121500, Pavir.5KG542700, Pavir.4KG022600, Pavir.1NG334900, Pavir.8NG160400, Pavir.4NG204100, Pavir.9KG455700, Pavir.8KG028400, Pavir.J504200, Pavir.9KG115900, Pavir.J646700, Pavir.9NG056400, Pavir.J155700, Pavir.9NG310800, Pavir.4KG014600, Pavir.1NG368700, Pavir.5NG198200, Pavir.3KG071200, Pavir.5KG518900, Pavir.2KG467400, Pavir.J218400, Pavir.9NG129700,
Pavir.7KG190900, Pavir.5NG007100, Pavir.6KG378400, Pavir.5NG593700, Pavir.4KG165100, Pavir.1KG063700, Pavir.J360100, Pavir.1KG221900, Pavir.9KG128700, Pavir.1KG511200, Pavir.1NG425200, Pavir.4KG057400, Pavir.5KG327900, Pavir.J112300, Pavir.3KG279400, Pavir.7NG039200, Pavir.9KG312600, Pavir.8NG307300, Pavir.6KG247100, Pavir.9KG125400, Pavir.3NG134500, Pavir.5NG342500, Pavir.5NG609400, Pavir.1NG109500, Pavir.J072600,
Pavir.8NG275900, Pavir.9NG243100, Pavir.7NG317800, Pavir.6NG072700, Pavir.9KG151300, Pavir.2NG652100, Pavir.9NG331900, Pavir.1KG099600, Pavir.5KG619200, Pavir.9NG580600, Pavir.5KG331700, Pavir.5KG051300, Pavir.8KG085200, Pavir.7NG331900, Pavir.4NG208500, Pavir.2KG270300, Pavir.3NG171700, Pavir.9KG193100, Pavir.2NG165400, Pavir.4KG327500, Pavir.7NG419000, Pavir.2NG243100, Pavir.7KG173900, Pavir.7NG199300, Pavir.J325800,
Pavir.7NG359200, Pavir.3NG286600, Pavir.9NG177000, Pavir.3NG308600, Pavir.4KG121300, Pavir.5KG777100, Pavir.3NG020200, Pavir.4KG364000, Pavir.2KG381600, Pavir.1NG147300, Pavir.2NG020700, Pavir.2NG569100, Pavir.9NG560000, Pavir.7KG197500, Pavir.5NG568200, Pavir.3KG072500, Pavir.5KG110300, Pavir.4KG206800, Pavir.9KG350400, Pavir.1KG314600, Pavir.5KG123500, Pavir.5KG666700, Pavir.6NG003600, Pavir.1KG546800, Pavir.7KG378900,
Pavir.9NG112200, Pavir.6NG372100, Pavir.1KG465200, Pavir.2NG314400, Pavir.J500900, Pavir.5KG663500, Pavir.5KG032100, Pavir.7KG328100, Pavir.5NG268800, Pavir.7KG277200, Pavir.9KG320500, Pavir.5KG731600, Pavir.1KG398500, Pavir.9NG655400, Pavir.J680700, Pavir.3KG532900, Pavir.J757000, Pavir.7NG066600, Pavir.4KG051300, Pavir.9NG488400, Pavir.6NG273600, Pavir.9KG323100, Pavir.4KG205000, Pavir.3NG070900, Pavir.2KG054400,
Pavir.9NG300200, Pavir.J633600, Pavir.4NG159100, Pavir.5KG290300, Pavir.3KG079700, Pavir.6NG277700, Pavir.5KG667600, Pavir.7NG370900, Pavir.5KG151900, Pavir.9KG438600, Pavir.9KG481900, Pavir.3NG037200, Pavir.5NG285600, Pavir.3KG363000, Pavir.J574600, Pavir.J172300, Pavir.3KG112400, Pavir.6NG322200, Pavir.9NG141600, Pavir.5KG292100, Pavir.5NG072700, Pavir.3KG128200, Pavir.1NG073400, Pavir.9NG290500, Pavir.2NG454600,
Pavir.9NG254900, Pavir.1NG211500, Pavir.8NG269100, Pavir.5KG720200, Pavir.8KG082200, Pavir.5KG035600, Pavir.6KG399700, Pavir.2NG265200, Pavir.8NG175800, Pavir.7KG071400, Pavir.3KG012200, Pavir.5NG464400, Pavir.2KG002400, Pavir.4NG190400, Pavir.8NG180500, Pavir.5NG512800, Pavir.2KG349000, Pavir.9NG235700, Pavir.2KG552600, Pavir.6KG124900, Pavir.4NG331800, Pavir.5KG246900, Pavir.9NG325900, Pavir.5KG517900, Pavir.8NG016400,
Pavir.5KG637500, Pavir.9NG034700, Pavir.6KG325800, Pavir.5KG763000, Pavir.9NG447800, Pavir.2NG544600, Pavir.2KG071100, Pavir.7NG348400, Pavir.8NG153700, Pavir.J289300, Pavir.4KG138900, Pavir.6KG371400, Pavir.1KG102800, Pavir.7NG019500, Pavir.5KG705200, Pavir.9KG603200, Pavir.3NG005800, Pavir.5KG369400, Pavir.5KG326000, Pavir.8NG231100, Pavir.7KG317000, Pavir.5KG251000, Pavir.J038500, Pavir.5KG235500, Pavir.9NG304600,
Pavir.3NG004100, Pavir.5KG071300, Pavir.9NG808000, Pavir.5NG121100, Pavir.9KG359500, Pavir.5NG281600, Pavir.9KG611600, Pavir.8KG104800, Pavir.1KG121300, Pavir.6NG100000, Pavir.7NG038500, Pavir.5KG416000, Pavir.9NG141000, Pavir.4NG123900, Pavir.6KG136200, Pavir.2NG149200, Pavir.J688800, Pavir.9NG026700, Pavir.7NG224300, Pavir.6KG338700, Pavir.J760100, Pavir.9NG068100, Pavir.6NG137600, Pavir.4KG029000, Pavir.3KG056200,
Pavir.5NG012800, Pavir.1NG355900, Pavir.7NG408200, Pavir.3NG152700, Pavir.1NG081500, Pavir.3KG308700, Pavir.6KG013100, Pavir.5NG632900, Pavir.9KG621800, Pavir.7NG194100, Pavir.1NG222400, Pavir.8NG041000, Pavir.3KG434600, Pavir.9NG545700, Pavir.J278200, Pavir.6KG036600, Pavir.6KG323300, Pavir.3KG489700, Pavir.2NG485600, Pavir.J726400, Pavir.6KG392000, Pavir.5NG496600, Pavir.J773400, Pavir.8KG150000, Pavir.3KG212900,
Pavir.9KG508900, Pavir.4NG020300, Pavir.7KG244400, Pavir.3KG257300, Pavir.5KG663800, Pavir.4NG079200, Pavir.5NG372600, Pavir.4KG271000, Pavir.2KG474700, Pavir.6KG016600, Pavir.6NG115900, Pavir.3KG244800, Pavir.5KG475400, Pavir.5NG436600, Pavir.J782400, Pavir.6NG152700, Pavir.3NG266000, Pavir.2NG166700, Pavir.4KG407700, Pavir.9NG549700, Pavir.1KG456500, Pavir.1KG002700, Pavir.2NG634600, Pavir.2NG415900, Pavir.5NG384400,
Pavir.9NG580400, Pavir.9KG653200, Pavir.7NG002900, Pavir.J372500, Pavir.2KG122500, Pavir.2NG379100, Pavir.4KG248600, Pavir.8NG240300, Pavir.2KG479300, Pavir.6NG316200, Pavir.1KG045700, Pavir.3NG072700, Pavir.5KG363000, Pavir.1KG470100, Pavir.3NG285600, Pavir.2KG005100, Pavir.9NG269900, Pavir.2KG515700, Pavir.3KG563300, Pavir.5NG246400, Pavir.3KG212700, Pavir.J417400, Pavir.2NG187500, Pavir.9NG770800, Pavir.2KG509600,
Pavir.9KG014700, Pavir.2NG122400, Pavir.5NG183000, Pavir.6KG223900, Pavir.1KG105900, Pavir.8KG217000, Pavir.6KG053000, Pavir.3NG282900, Pavir.9NG174500, Pavir.3KG009400, Pavir.5KG603600, Pavir.1NG047600, Pavir.1KG544700, Pavir.2KG524900, Pavir.5NG047100, Pavir.5KG395400, Pavir.7KG093400, Pavir.1KG056500, Pavir.3KG222000, Pavir.8KG058800, Pavir.4NG072500, Pavir.4NG177400, Pavir.J307200, Pavir.5KG206300, Pavir.J759100,
Pavir.6KG039600, Pavir.4KG274900, Pavir.2KG309500, Pavir.1NG547300, Pavir.1NG354000, Pavir.2NG550600, Pavir.5NG276900, Pavir.6KG001200, Pavir.3KG105500, Pavir.3KG028300, Pavir.1NG181900, Pavir.9NG407000, Pavir.1KG550900, Pavir.3KG203400, Pavir.1NG194800, Pavir.J457300, Pavir.8KG209000, Pavir.2KG204700, Pavir.4KG382500, Pavir.5KG015000, Pavir.6KG165000, Pavir.2KG575800, Pavir.5KG385800, Pavir.1KG439200, Pavir.1NG446500,
Pavir.J292900, Pavir.1NG434700, Pavir.J361900, Pavir.1NG490000, Pavir.1NG425300, Pavir.1NG263300, Pavir.9KG065800, Pavir.1KG253200, Pavir.5KG692300, Pavir.7KG027200, Pavir.2NG595200, Pavir.8NG314500, Pavir.9NG119100, Pavir.9KG157600, Pavir.1NG107600, Pavir.6NG291200, Pavir.1KG063500, Pavir.J215400, Pavir.8KG039900, Pavir.2KG055100, Pavir.5KG414200, Pavir.5NG028500, Pavir.J651200, Pavir.9KG437300, Pavir.4KG405400,
Pavir.5KG290600, Pavir.8KG188700, Pavir.3KG134300, Pavir.2KG028000, Pavir.3KG122700, Pavir.5KG132200, Pavir.5KG248200, Pavir.6KG094400, Pavir.3KG492500, Pavir.4KG320000, Pavir.8KG311500, Pavir.3KG454900, Pavir.4KG298000, Pavir.1KG311600, Pavir.5KG331500, Pavir.9KG199800, Pavir.9NG659500, Pavir.9KG359300, Pavir.4KG182700, Pavir.6KG154000, Pavir.5NG464900, Pavir.9NG077100, Pavir.7NG367900, Pavir.1KG385600, Pavir.4KG395600,
Pavir.5KG537300, Pavir.8KG375400, Pavir.4KG010400, Pavir.7NG314000, Pavir.5NG018400, Pavir.2NG022600, Pavir.4KG213700, Pavir.J522700, Pavir.1KG455500, Pavir.6NG272900, Pavir.3NG111600, Pavir.8KG036900, Pavir.J144600, Pavir.2KG062600, Pavir.5KG764400, Pavir.1KG245100, Pavir.5NG519000, Pavir.2KG258600, Pavir.6NG030900, Pavir.3NG147700, Pavir.7NG199800, Pavir.5NG008200, Pavir.3KG529700, Pavir.5KG480500, Pavir.7KG363500,
Pavir.2NG381300, Pavir.5KG677600, Pavir.1KG274800, Pavir.5NG500100, Pavir.5KG494400, Pavir.2NG486400, Pavir.7NG189600, Pavir.9KG642900, Pavir.7NG226600, Pavir.9KG612700, Pavir.7NG184900, Pavir.J120500, Pavir.9KG086800, Pavir.7KG017200, Pavir.2NG020200, Pavir.J569500, Pavir.J201000, Pavir.9NG104100, Pavir.9NG440600, Pavir.6KG127600, Pavir.7KG271300, Pavir.3KG116600, Pavir.J076700, Pavir.5KG044100, Pavir.9NG085400,
Pavir.1KG306300, Pavir.3NG102500, Pavir.1KG040000, Pavir.J436000, Pavir.5NG037200, Pavir.J690900, Pavir.3KG327000, Pavir.J457400, Pavir.5KG717900, Pavir.2KG147700, Pavir.6KG190500, Pavir.2KG430300, Pavir.5NG620500, Pavir.7NG051400, Pavir.2NG372400, Pavir.5KG343200, Pavir.1KG475600, Pavir.3NG293200, Pavir.2NG389500, Pavir.2KG552100, Pavir.J471000, Pavir.9NG760500, Pavir.8KG088400, Pavir.1KG385000, Pavir.5KG677100,
Pavir.4KG199100, Pavir.8NG089700, Pavir.2NG612700, Pavir.3KG278200, Pavir.3KG514500, Pavir.3KG547600, Pavir.9KG474700, Pavir.1KG208200, Pavir.2NG153400, Pavir.4KG064000, Pavir.8KG321900, Pavir.3NG235800, Pavir.9KG439900, Pavir.2NG201700, Pavir.6KG273300, Pavir.9NG321400, Pavir.J504100, Pavir.J070700, Pavir.3NG021900, Pavir.8KG079500, Pavir.5KG030900, Pavir.5KG457400, Pavir.8NG062700, Pavir.7NG145300, Pavir.5NG046400,
Pavir.1NG039800, Pavir.1KG382300, Pavir.7NG193000, Pavir.4NG036800, Pavir.5NG460900, Pavir.4KG252000, Pavir.6KG360000, Pavir.1NG006100, Pavir.5KG172300, Pavir.6KG061300, Pavir.1NG094100, Pavir.J047500, Pavir.1NG097700, Pavir.1NG025200, Pavir.9NG524100, Pavir.5KG604000, Pavir.9NG208500, Pavir.4KG233800, Pavir.4KG324000, Pavir.7NG410800, Pavir.5KG354100, Pavir.9KG215900, Pavir.6KG095700, Pavir.1NG469000, Pavir.9NG133300,
Pavir.9KG405900, Pavir.9KG355500, Pavir.J406600, Pavir.4NG254900, Pavir.9NG669700, Pavir.1NG054600, Pavir.J544300, Pavir.3KG454100, Pavir.9NG797000, Pavir.5NG363500, Pavir.1NG059700, Pavir.6NG038400, Pavir.J474500, Pavir.9NG326600, Pavir.7KG371300, Pavir.1NG410200, Pavir.2KG497500, Pavir.5KG343400, Pavir.J564100, Pavir.5NG049600, Pavir.4KG084500, Pavir.J763100, Pavir.1KG488500, Pavir.9NG291300, Pavir.6KG031800,
Pavir.3KG012300, Pavir.1NG252400, Pavir.9KG267800, Pavir.4KG329200, Pavir.1NG023100, Pavir.J629400, Pavir.9NG475000, Pavir.4NG346400, Pavir.5KG297300, Pavir.2KG386700, Pavir.3KG068500, Pavir.9NG095500, Pavir.6KG068100, Pavir.6KG383000, Pavir.2NG495700, Pavir.3KG338200, Pavir.3KG172700, Pavir.1NG072600, Pavir.5KG681300, Pavir.5KG614400, Pavir.J593800, Pavir.9KG019200, Pavir.9KG511300, Pavir.J783000, Pavir.J539200,
Pavir.8NG126200, Pavir.2KG005700, Pavir.9KG163700, Pavir.5KG423000, Pavir.7NG237700, Pavir.3NG320500, Pavir.4NG327500, Pavir.6NG236700, Pavir.3KG128700, Pavir.8KG090200, Pavir.7NG355700, Pavir.9NG714200, Pavir.9NG769100, Pavir.6KG101100, Pavir.8NG175300, Pavir.2KG464900, Pavir.9NG568900, Pavir.9NG604600, Pavir.1KG032400, Pavir.3KG258300, Pavir.6KG407200, Pavir.5KG719100, Pavir.J525400, Pavir.1NG544000, Pavir.5KG515000,
Pavir.5KG523000, Pavir.5KG014200, Pavir.2NG546700, Pavir.5NG603800, Pavir.J282700, Pavir.6KG341200, Pavir.2NG244100, Pavir.6KG004600, Pavir.9NG206500, Pavir.J626700, Pavir.8NG148200, Pavir.4NG028800, Pavir.1NG302800, Pavir.5KG458900, Pavir.6KG266700, Pavir.5KG725100, Pavir.5NG002100, Pavir.7NG256000, Pavir.8NG196000, Pavir.5NG053500, Pavir.8KG366200, Pavir.1NG347300, Pavir.9NG151300, Pavir.1KG308400, Pavir.2NG496900,
Pavir.8KG070400, Pavir.3KG065200, Pavir.3KG074200, Pavir.2KG555200, Pavir.3KG542300, Pavir.2NG094400, Pavir.9KG637700, Pavir.3KG319800, Pavir.2KG406800, Pavir.1NG289900, Pavir.8KG067400, Pavir.1NG263100, Pavir.2NG182100, Pavir.1KG386200, Pavir.7NG045400, Pavir.2NG274400, Pavir.7NG143600, Pavir.8KG333300, Pavir.1NG195100, Pavir.5NG553600, Pavir.3NG233100, Pavir.4NG065800, Pavir.5NG404500, Pavir.6KG053500, Pavir.9KG306100,
Pavir.1NG401100, Pavir.9KG287600, Pavir.J152100, Pavir.2KG225700, Pavir.9NG491400, Pavir.J150700, Pavir.3KG228800, Pavir.5KG198300, Pavir.2KG239600, Pavir.1NG101100, Pavir.4NG093400, Pavir.9NG237600, Pavir.5KG281600, Pavir.7NG126800, Pavir.2KG289100, Pavir.4KG101200, Pavir.9KG327300, Pavir.5KG376000, Pavir.7KG373900, Pavir.7NG192300, Pavir.2NG533400, Pavir.4KG034100, Pavir.7KG299300, Pavir.5NG222600, Pavir.3KG397600,
Pavir.J336200, Pavir.1KG399600, Pavir.2NG511400, Pavir.2NG332500, Pavir.4NG039100, Pavir.9KG038300, Pavir.1KG028000, Pavir.9KG632400, Pavir.9NG366400, Pavir.2NG593100, Pavir.5NG244800, Pavir.1NG403900, Pavir.8KG053300, Pavir.5NG505200, Pavir.1KG012100, Pavir.7KG052700, Pavir.5KG074700, Pavir.1KG124000, Pavir.6KG293300, Pavir.8KG264100, Pavir.8NG149400, Pavir.J495500, Pavir.6NG280700, Pavir.5NG105700, Pavir.1NG273700,
Pavir.3NG125600, Pavir.1NG335000, Pavir.4NG163400, Pavir.6KG209000, Pavir.9NG641000, Pavir.9NG061600, Pavir.5KG526500, Pavir.9NG701600, Pavir.4NG094400, Pavir.8KG182300, Pavir.3NG114700, Pavir.2NG424100, Pavir.9NG283200, Pavir.8NG198900, Pavir.9NG637800, Pavir.2KG517400, Pavir.1NG353100, Pavir.9NG740400, Pavir.9NG750600, Pavir.9KG217700, Pavir.1NG219500, Pavir.7NG007200, Pavir.2NG015800, Pavir.7NG272900, Pavir.8NG001400,
Pavir.6NG085500, Pavir.7NG014300, Pavir.3KG033200, Pavir.4NG256100, Pavir.5KG763100, Pavir.1NG214900, Pavir.J449000, Pavir.8NG228100, Pavir.2KG448800, Pavir.9KG233100, Pavir.5NG254200, Pavir.9NG172200, Pavir.J424900, Pavir.1NG215100, Pavir.J482800, Pavir.6NG059300, Pavir.6NG139200, Pavir.5KG051200, Pavir.6KG362100, Pavir.2KG077900, Pavir.6NG172200, Pavir.J500200, Pavir.9KG108300, Pavir.1KG386100, Pavir.7NG312200,
Pavir.2NG618800, Pavir.4NG098700, Pavir.9NG827000, Pavir.9KG004200, Pavir.1KG274900, Pavir.1NG276100, Pavir.5KG046200, Pavir.4NG015400, Pavir.3NG031500, Pavir.3KG145900, Pavir.4KG387700, Pavir.6KG139000, Pavir.3KG410200, Pavir.7KG026000, Pavir.J403400, Pavir.7KG217200, Pavir.6NG321100, Pavir.J501300, Pavir.5KG589600, Pavir.3KG548400, Pavir.3KG133700, Pavir.7NG199100, Pavir.7NG351200, Pavir.9NG181500, Pavir.9NG251300,
Pavir.3NG253500, Pavir.5KG236100, Pavir.2KG081800, Pavir.3KG539900, Pavir.7KG205400, Pavir.4KG375100, Pavir.6KG157000, Pavir.J205700, Pavir.9NG225800, Pavir.9KG615600, Pavir.9NG736700, Pavir.5KG314500, Pavir.3NG258800, Pavir.9NG584800, Pavir.5NG322100, Pavir.1KG417500, Pavir.2NG040700, Pavir.1KG244700, Pavir.J679400, Pavir.9NG043600, Pavir.7NG348000, Pavir.7KG210500, Pavir.4KG039500, Pavir.8NG173600, Pavir.1KG475500

Regulon: Pavir.7NG431600 targets
